Central Metabolism in Microbacterium testaceum StLB037
Subsystem of EMBL GEMs Microbacterium testaceum StLB037, a genome-scale metabolic model of Microbacterium testaceum StLB037. It holds 4 reactions and 6 genes.
The model file names no subsystems; reactions are grouped by the subsystem or pathway that their identifiers have in BiGG, VMH, KEGG or MetaCyc, so a group may be only a fragment of its pathway.

- FAD + Glycerol 3-phosphate -> Dihydroxyacetone phosphate + FADH2 in the cytosol. Glycerol-3-phosphate dehydrogenase (FAD) (EC 1.1.99.5), encoded by WP_013583490.1.
- Butanoyl-CoA <-> Isobutyryl-CoA in the cytosol. Isobutyryl-CoA mutase (EC 5.4.99.13), no gene assigned.
- Myo-Inositol + NAD+ -> H+ + NADH + 2-Inosose in the cytosol. Inositol 2-dehydrogenase (EC 1.1.1.18), encoded by WP_013584820.1 or WP_013584846.1 or WP_013585094.1.
- Acetoacetate + Succinyl-CoA -> Acetoacetyl-CoA + Succinate in the cytosol. 3-oxoacid CoA-transferase (Succinyl-CoA: acetoacetate) (EC 2.8.3.5), encoded by WP_013586273.1 and WP_043363144.1.

Genes: WP_013583490.1, WP_013584820.1, WP_013584846.1, WP_013585094.1, WP_013586273.1, WP_043363144.1